Organism: Litchfieldia salsa. Proteins placed by automatic annotation (unreviewed entries).

Member: glucuronate isomerase (EC 5.3.1.12). Genes: uxaC (SAMN05216565_102292, A0A1H0RNY4), uxaC (SAMN05216565_10754, A0A1H0VLU4)
  D-glucuronate = D-fructuronate [RHEA:13049]
  aldehydo-D-galacturonate = keto-D-tagaturonate [RHEA:27702]
Member: tagaturonate reductase (EC 1.1.1.58). Genes: uxaB (SAMN05216565_102291, A0A1H0RNU3)
  D-altronate + NAD(+) = keto-D-tagaturonate + NADH + H(+) [RHEA:17813]

Pathway: pentose and glucuronate interconversion (carbohydrate metabolism) in Litchfieldia salsa.
